Organism: Lolium perenne
Source: MapMan bin assignment (PLAZA 5.0)

Alpha-beta-Tubulin heterodimer (12):
V3.Lp_chr6_0G4754, V3.Lp_chr3_0G18570, V3.Lp_chr4_0G4420, V3.Lp_chr4_0G29658, V3.Lp_chr4_0G6382, V3.Lp_chr1_0G14052, V3.Lp_chr4_0G8528, V3.Lp_chr4_0G4600, V3.Lp_chr1_0G12542, V3.Lp_chr3_0G10912, V3.Lp_chr2_0G6212, V3.Lp_chr7_0.1G11314

Microtubule Tubulin heterodimer formation (14):
V3.Lp_chr1_0G4040, V3.Lp_chr2_0G10870, V3.Lp_chr2_0G17652, V3.Lp_chr2_0G19392, V3.Lp_chr3_0G16902, V3.Lp_chr3_0G20516, V3.Lp_chr4_0G14838, V3.Lp_chr5_0G12304, V3.Lp_chr5_0G13802, V3.Lp_chr5_0G1450, V3.Lp_chr5_0G6162, V3.Lp_chr6_0G1940, V3.Lp_chr7_0.1G1608, V3.Lp_chr7_0.1G6518

Kinesin microtubule-based motor protein activities (53):
V3.Lp_chr1_0G13006, V3.Lp_chr1_0G15048, V3.Lp_chr1_0G1616, V3.Lp_chr1_0G16840, V3.Lp_chr1_0G17742, V3.Lp_chr1_0G4074, V3.Lp_chr1_0G9712, V3.Lp_chr2_0G13650, V3.Lp_chr2_0G14216, V3.Lp_chr2_0G15568, V3.Lp_chr2_0G16934, V3.Lp_chr2_0G18488, V3.Lp_chr2_0G21722, V3.Lp_chr2_0G3992, V3.Lp_chr2_0G6644, V3.Lp_chr3_0G11306, V3.Lp_chr3_0G12854, V3.Lp_chr3_0G13392, V3.Lp_chr3_0G17284, V3.Lp_chr3_0G9234, V3.Lp_chr4_0G13924, V3.Lp_chr4_0G14204, V3.Lp_chr4_0G15442, V3.Lp_chr4_0G16742, V3.Lp_chr4_0G19258,
V3.Lp_chr4_0G22126, V3.Lp_chr4_0G26180, V3.Lp_chr4_0G28806, V3.Lp_chr4_0G4608, V3.Lp_chr4_0G5168, V3.Lp_chr4_0G5408, V3.Lp_chr5_0G1132, V3.Lp_chr5_0G1202, V3.Lp_chr5_0G13054, V3.Lp_chr5_0G13770, V3.Lp_chr5_0G17066, V3.Lp_chr5_0G2556, V3.Lp_chr5_0G4620, V3.Lp_chr5_0G9456, V3.Lp_chr5_0G9820, V3.Lp_chr6_0G12594, V3.Lp_chr6_0G17372, V3.Lp_chr6_0G19878, V3.Lp_chr6_0G7308, V3.Lp_chr7_0.1G2024, V3.Lp_chr7_0.1G3468, V3.Lp_chr7_0.1G4348, V3.Lp_chr7_0.1G4618, V3.Lp_chr7_0.1G706, V3.Lp_chr7_0.1G7738,
V3.Lp_chr7_0.1G7826, V3.Lp_chr7_0.1G8644, V3.Lp_chr7_0.1G9478

Microtubule dynamics (23):
V3.Lp_chr1_0G11124, V3.Lp_chr1_0G1798, V3.Lp_chr1_0G18962, V3.Lp_chr1_0G9288, V3.Lp_chr2_0G19650, V3.Lp_chr2_0G22572, V3.Lp_chr2_0G5468, V3.Lp_chr2_0G5492, V3.Lp_chr2_0G5854, V3.Lp_chr2_0G7774, V3.Lp_chr2_0G8092, V3.Lp_chr3_0G13992, V3.Lp_chr3_0G3250, V3.Lp_chr4_0G12726, V3.Lp_chr4_0G17660, V3.Lp_chr4_0G25130, V3.Lp_chr4_0G3624, V3.Lp_chr5_0G15744, V3.Lp_chr5_0G16614, V3.Lp_chr5_0G7068, V3.Lp_chr6_0G6428, V3.Lp_chr7_0.1G8768, V3.Lp_scaffold_698G6

MapMan bin: Cytoskeleton organisation > microtubular network
Identifier: 20.1
Parent bin: Cytoskeleton organisation
Child terms with annotated genes: Cytoskeleton organisation > microtubular network > alpha-beta-Tubulin heterodimer (12); Cytoskeleton organisation > microtubular network > microtubule Tubulin heterodimer formation (14); Cytoskeleton organisation > microtubular network > Kinesin microtubule-based motor protein activities (53); Cytoskeleton organisation > microtubular network > microtubule dynamics (23)
